Nucleotide excision repair - Paracoccus denitrificans
KEGG pathway pde03420
Organism: Paracoccus denitrificans (Prokaryotes > Bacteria > Alphaproteobacteria > Paracoccus)
Genes are placed on KEGG's reference pathway by orthology. The organism may not use every step.
Class: Genetic Information Processing > Replication and repair

[Genes]
Pden_3811: transcription-repair coupling factor [K03723; EC 5.6.2.4]
Pden_2252: Excinuclease ABC subunit A [K03701]
Pden_1308: Excinuclease ABC subunit B [K03702]
Pden_1588: Excinuclease ABC subunit B [K03702]
Pden_2312: Excinuclease ABC subunit C [K03703]
Pden_4295: ATP-dependent DNA helicase, Rep family [K03657; EC 5.6.2.4]
Pden_1438: pathogenesis-related protein [K03657; EC 5.6.2.4]
Pden_1853: DNA polymerase I [K02335; EC 2.7.7.7]
Pden_4083: DNA ligase, NAD-dependent [K01972; EC 6.5.1.2]
